Phosphatidylethanolamine biosynthesis in Cucumis sativus

Class: Phospholipid metabolism. Proteins placed by automatic annotation (unreviewed entries).

Sub-pathway: phosphatidylethanolamine from CDP-diacylglycerol
Step 1 of 2: CDP-diacylglycerol--serine O-phosphatidyltransferase (EC 2.7.8.8). Genes: Csa_5G576650 (A0A0A0KPM9), Csa_5G611040 (A0A0A0KUL3)
  a CDP-1,2-diacyl-sn-glycerol + L-serine = a 1,2-diacyl-sn-glycero-3-phospho-L-serine + CMP + H(+) [RHEA:16913]
Step 2 of 2: phosphatidylserine decarboxylase (EC 4.1.1.65). Genes: Csa_5G162610 (A0A0A0KKW6)
  a 1,2-diacyl-sn-glycero-3-phospho-L-serine + H(+) = a 1,2-diacyl-sn-glycero-3-phosphoethanolamine + CO2 [RHEA:20828]

Sub-pathway: phosphatidylethanolamine from ethanolamine
Step 2 of 3: ethanolamine-phosphate cytidylyltransferase (EC 2.7.7.14). Genes: Csa_3G727900 (A0A0A0LD74), Csa_1G434170 (A0A0A0LX06)
  phosphoethanolamine + CTP + H(+) = CDP-ethanolamine + diphosphate [RHEA:24592]
